Organism: Corallococcus coralloides DSM 2259. Proteins placed by automatic annotation (unreviewed entries).

Sub-pathway: (S)-ureidoglycolate from allantoate (aminidohydrolase route)
Step 1 of 1: allantoicase (EC 3.5.3.4). Genes: alc (COCOR_04641, H8MI59)
  allantoate + H2O = (S)-ureidoglycolate + urea [RHEA:11016]

Pathway: (S)-allantoin degradation (nitrogen metabolism) in Corallococcus coralloides DSM 2259.
